Homologous recombination - Paenilisteria newyorkensis
KEGG pathway lnw03440
Organism: Paenilisteria newyorkensis (Prokaryotes > Bacteria > Bacilli > Paenilisteria)
Genes are placed on KEGG's reference pathway by orthology. The organism may not use every step.
Class: Genetic Information Processing > Replication and repair

Homologous recombination (HR) is essential for the accurate repair of DNA double-strand breaks (DSBs), potentially lethal lesions. HR takes place in the late S-G2 phase of the cell cycle and involves the generation of a single-stranded region of DNA, followed by strand invasion, formation of a Holliday junction, DNA synthesis using the intact strand as a template, branch migration and resolution. It is investigated that RecA/Rad51 family proteins play a central role. The breast cancer susceptibility protein Brca2 and the RecQ helicase BLM (Bloom syndrome mutated) are tumor suppressors that maintain genome integrity, at least in part, through HR.

Genes
- recJ (OTR81_12080): single-stranded-DNA-specific exonuclease RecJ [K07462; EC 3.1.-.-]
- ssb (OTR81_02315): single-stranded DNA-binding protein [K03111]
- ssb (OTR81_05790): single-stranded DNA-binding protein [K03111]
- recF (OTR81_05130): DNA replication/repair protein RecF [K03629]
- recO (OTR81_12425): DNA repair protein RecO [K03584]
- recR (OTR81_06790): recombination mediator RecR [K06187]
- recA (OTR81_12810): recombinase RecA [K03553]
- polA (OTR81_11855): DNA polymerase I [K02335; EC 2.7.7.7]
- ruvA (OTR81_12030): Holliday junction branch migration protein RuvA [K03550]
- ruvB (OTR81_12035): Holliday junction branch migration DNA helicase RuvB [K03551; EC 5.6.2.4]
- OTR81_12170: ATP-dependent RecD-like DNA helicase [K03581; EC 3.1.11.5]
- dnaE (OTR81_11810): DNA polymerase III subunit alpha [K02337; EC 2.7.7.7]
- OTR81_13225: PolC-type DNA polymerase III [K03763; EC 2.7.7.7]
- dnaN (OTR81_05150): DNA polymerase III subunit beta [K02338; EC 2.7.7.7]
- dnaX (OTR81_06780): DNA polymerase III subunit gamma/tau [K02343; EC 2.7.7.7]
- holA (OTR81_12325): DNA polymerase III subunit delta [K02340; EC 2.7.7.7]
- holB (OTR81_06975): DNA polymerase III subunit delta' [K02341; EC 2.7.7.7]
- OTR81_12520: 3'-5' exonuclease [K02342; EC 2.7.7.7]
- priA (OTR81_14045): primosomal protein N' [K04066; EC 5.6.2.4]
